A KEGG organism pathway
Organism: Ralstonia syzygii subsp. celebesensis (Prokaryotes > Bacteria > Betaproteobacteria > Ralstonia)
Projected from a reference pathway through KEGG orthologs, so not all of it need apply to this organism.
Only part of this genome's gene assignments is listed here.

## Reactions
  Trinitrotoluene => 4-Hydroxylamino-2,6-dinitrotoluene. Trinitrotoluene + 2 NADPH + 2 H+ <=> 4-Hydroxylamino-2,6-dinitrotoluene + 2 NADP+ + H2O (R08014, EC 1.-.-.-). Catalysed by N-ethylmaleimide reductase: JK151_23260.
  Trinitrotoluene => 4-Hydroxylamino-2,6-dinitrotoluene. Trinitrotoluene + 2 NADH + 2 H+ <=> 4-Hydroxylamino-2,6-dinitrotoluene + 2 NAD+ + H2O (R08017, EC 1.-.-.-). Catalysed by N-ethylmaleimide reductase: JK151_23260.
  Trinitrotoluene => 2-Hydroxylamino-4,6-dinitrotoluene. Trinitrotoluene + 2 NADH + 2 H+ <=> 2-Hydroxylamino-4,6-dinitrotoluene + 2 NAD+ + H2O (R08042, EC 1.-.-.-). Catalysed by N-ethylmaleimide reductase: JK151_23260.
  2,4-Dinitrotoluene => 4-Methyl-5-nitrocatechol. 2,4-Dinitrotoluene + NADH + Oxygen + H+ <=> 4-Methyl-5-nitrocatechol + NAD+ + Nitrite (R09233, EC 1.14.12.24). Catalysed by naphthalene 1,2-dioxygenase ferredoxin component: JK151_19145; naphthalene 1,2-dioxygenase ferredoxin reductase component: JK151_19130.

The pathway described above: Nitrotoluene degradation - Ralstonia syzygii subsp. celebesensis
KEGG pathway rsg00633
Class: Metabolism > Xenobiotics biodegradation and metabolism
